Biotin metabolism in Lachnoclostridium sp. UBA2905 (metagenomic species pangenome msp_0829)
Subsystem of Gut microbiome atlas model msp_0829, a genome-scale metabolic model of Lachnoclostridium sp. UBA2905 (metagenomic species pangenome msp_0829). It holds 4 reactions.
The model file names no subsystems; reactions are grouped by the subsystem or pathway that their identifiers have in BiGG, VMH, KEGG or MetaCyc, so a group may be only a fragment of its pathway.

- PPi + Biotinyl-5-AMP -> ATP + H+ + BIOT in the cytosol. Biotin:CoA ligase (AMP-forming) (EC 6.2.1.11, 6.3.4.9, 6.3.4.10, 6.3.4.11, 6.3.4.15), no gene assigned.
- ATP + CO2 + 7-8-Diaminononanoate -> ADP + Phosphate + 3 H+ + Dethiobiotin in the cytosol. 7,8-Diaminononanoate:carbon-dioxide cyclo-ligase (EC 6.3.3.3), no gene assigned.
- 7-8-Diaminononanoate + S-Adenosyl-4-methylthio-2-oxobutanoate -> S-Adenosyl-L-methionine + 8-Amino-7-oxononanoate in the cytosol. S-Adenosyl-L-methionine:8-amino-7-oxononanoate aminotransferase (EC 2.6.1.62), no gene assigned.
- Biotinyl-5-AMP + Apo-[carboxylase] -> AMP + Holo-[carboxylase] in the cytosol. Biotinyl-5'-AMP:apo-[carboxylase] ligase (AMP-forming) (EC 6.3.4.9, 6.3.4.10, 6.3.4.11, 6.3.4.15), no gene assigned.